Organism: Xanthomonas oryzae pv. oryzae PXO99A. Proteins placed by automatic annotation (unreviewed entries).

Member: tRNA (guanine(46)-N(7))-methyltransferase (EC 2.1.1.33). Genes: trmB (PXO_01840, A0A0K0GN99)
  guanosine(46) in tRNA + S-adenosyl-L-methionine = N(7)-methylguanosine(46) in tRNA + S-adenosyl-L-homocysteine [RHEA:42708]

Pathway: N(7)-methylguanine-tRNA biosynthesis (trna modification) in Xanthomonas oryzae pv. oryzae PXO99A.
